Organism: Deinococcus aerius. Proteins placed by automatic annotation (unreviewed entries).

Sub-pathway: AMP from IMP
Step 1 of 2: adenylosuccinate synthase (EC 6.3.4.4). Genes: purA (DAERI_110078, A0A2I9D7X7)
  IMP + L-aspartate + GTP = N(6)-(1,2-dicarboxyethyl)-AMP + GDP + phosphate + 2 H(+) [RHEA:15753]
Step 2 of 2: adenylosuccinate lyase (EC 4.3.2.2). Genes: DAERI_010542 (A0A2I9D2P0)
  N(6)-(1,2-dicarboxyethyl)-AMP = fumarate + AMP [RHEA:16853]
  (2S)-2-[5-amino-1-(5-phospho-beta-D-ribosyl)imidazole-4-carboxamido]succinate = 5-amino-1-(5-phospho-beta-D-ribosyl)imidazole-4-carboxamide + fumarate [RHEA:23920]

Pathway: AMP biosynthesis via de novo pathway (purine metabolism) in Deinococcus aerius.
